Cytoskeleton organisation > microtubular network
Sequoiadendron giganteum, MapMan bin assignment (PLAZA 5.0)

Identifier: 20.1
Parent bin: Cytoskeleton organisation
Child terms with annotated genes: Cytoskeleton organisation > microtubular network > alpha-beta-Tubulin heterodimer (8); Cytoskeleton organisation > microtubular network > microtubule Tubulin heterodimer formation (14); Cytoskeleton organisation > microtubular network > Kinesin microtubule-based motor protein activities (43); Cytoskeleton organisation > microtubular network > microtubule dynamics (28)

Cytoskeleton organisation > microtubular network > alpha-beta-Tubulin heterodimer (8):
SEGI_00483, SEGI_01547, SEGI_02235, SEGI_09076, SEGI_12967, SEGI_24491, SEGI_25391, SEGI_29761

Cytoskeleton organisation > microtubular network > microtubule Tubulin heterodimer formation (14):
SEGI_05272, SEGI_10220, SEGI_35526, SEGI_18042, SEGI_07599, SEGI_18103, SEGI_00177, SEGI_10713, SEGI_12813, SEGI_19344, SEGI_35518, SEGI_29727, SEGI_06876, SEGI_13919

Cytoskeleton organisation > microtubular network > Kinesin microtubule-based motor protein activities (43):
SEGI_00023, SEGI_01526, SEGI_01672, SEGI_02807, SEGI_04506, SEGI_04840, SEGI_05573, SEGI_06004, SEGI_07116, SEGI_08432, SEGI_08820, SEGI_10165, SEGI_13239, SEGI_14253, SEGI_16699, SEGI_17109, SEGI_19035, SEGI_20995, SEGI_21080, SEGI_21475, SEGI_21659, SEGI_22164, SEGI_22297, SEGI_23240, SEGI_23706,
SEGI_24565, SEGI_25573, SEGI_27056, SEGI_27266, SEGI_27921, SEGI_28029, SEGI_29645, SEGI_30120, SEGI_30510, SEGI_32718, SEGI_37211, SEGI_37552, SEGI_37858, SEGI_38626, SEGI_39377, SEGI_40176, SEGI_40254, SEGI_40356

Cytoskeleton organisation > microtubular network > microtubule dynamics (28):
SEGI_20453, SEGI_22476, SEGI_19269, SEGI_25309, SEGI_27918, SEGI_33773, SEGI_19662, SEGI_32529, SEGI_20489, SEGI_11236, SEGI_21255, SEGI_29924, SEGI_16529, SEGI_01676, SEGI_12761, SEGI_05303, SEGI_24590, SEGI_24561, SEGI_34158, SEGI_02036, SEGI_07181, SEGI_02951, SEGI_11730, SEGI_33792, SEGI_29324,
SEGI_25853, SEGI_05455, SEGI_09091
